# Cell cycle organisation > mitosis and meiosis > meiotic recombination > meiotic crossover > class II interference-insensitive crossover pathway > MUS81-dependent pathway

Organism: Panicum hallii
Source: MapMan bin assignment (PLAZA 5.0)

Cell cycle organisation > mitosis and meiosis > meiotic recombination > meiotic crossover > class II interference-insensitive crossover pathway > MUS81-dependent pathway > MUS81-EME1 Holliday junction cleavage heterodimer (3):
- Pahal.5G021300
- Pahal.5G021400
- Pahal.7G315000

Identifier: 13.3.5.5.2.1
Parent bin: Cell cycle organisation > mitosis and meiosis > meiotic recombination > meiotic crossover > class II interference-insensitive crossover pathway
Child terms with annotated genes: Cell cycle organisation > mitosis and meiosis > meiotic recombination > meiotic crossover > class II interference-insensitive crossover pathway > MUS81-dependent pathway > MUS81-EME1 Holliday junction cleavage heterodimer (3)
